Glutamate metabolism in Aliagarivorans marinus DSM 23064
Subsystem of EMBL GEMs Aliagarivorans marinus DSM 23064, a genome-scale metabolic model of Aliagarivorans marinus DSM 23064. It holds 5 reactions and 9 genes.
The model file names no subsystems; reactions are grouped by the subsystem or pathway that their identifiers have in BiGG, VMH, KEGG or MetaCyc, so a group may be only a fragment of its pathway.

1. Glutaminase (GLUNpp), EC 6.3.5.5
   L-Glutamine + H2O => L-Glutamate + Ammonium  (periplasm)
   Genes: WP_026959118.1

2. Glutamine synthetase (GLNS), EC 6.3.1.2
   ATP + L-Glutamate + Ammonium => ADP + L-Glutamine + H+ + Phosphate  (cytosol)
   Genes: WP_026957501.1 or WP_084428955.1

3. Glutaminase (GLUN), EC 6.3.5.5
   L-Glutamine + H2O => L-Glutamate + Ammonium  (cytosol)
   Genes: WP_026972572.1

4. Glutamate dehydrogenase  NAD (GLUDxi), EC 1.4.1.4
   L-Glutamate + H2O + NAD+ => 2-Oxoglutarate + H+ + NADH + Ammonium  (cytosol)
   Genes: WP_026972580.1

5. Glutamate synthase (NADPH) (GLUSy), EC 1.4.1.13
   2-Oxoglutarate + L-Glutamine + H+ + NADPH => 2 L-Glutamate + NADP+  (cytosol)
   Genes: (WP_026971580.1 and WP_026973294.1) or (WP_026972878.1 and WP_026972879.1)